Pathway: Intestinal immune network for IgA production - Gymnogyps californianus (California condor)
KEGG pathway gcl04672
Organism: Gymnogyps californianus (California condor) (Eukaryotes > Animals > Birds > Accipitriformes)
The steps and any description are KEGG's general ones. This genome's genes are matched to them by orthology.
Class: Organismal Systems > Immune system

The intestine is the largest lymphoid tissue in the body. One striking feature of intestinal immunity is its ability to generate great amounts of noninflammatory immunoglobulin A (IgA) antibodies that serve as the first line of defense against microorganisms. The basic map of IgA production includes induction of mucosal B cells in the Peyer's patches, circulation through the bloodstream and homing to intestinal mucosa of IgA-commited plasma cells, and local antibody production for export across the intestinal membranes. Multiple cytokines, including TGF-{beta}, IL-10, IL-4, IL-5, and IL-6, are required to promote IgA class switching and terminal differentiation process of the B cells. Secreted IgA promotes immune exclusion by entrapping dietary antigens and microorganisms in the mucus and functions for neutralization of toxins and pathogenic microbes.

Interactions and regulation (reference wiring, genes placed by orthology):
- CD80/CD86 activates CD28 by binding.
- 127027075 [MHC2] activates 127026642 [TRAV] by binding.
- TNFSF13B activates TNFRSF13B, TNFRSF17 and TNFRSF13C by binding.
- MADCAM1 binds ITGA4.
- CXCL12 binds CXCR4.
- CD40LG activates CD40 by binding.
- ICOSLG activates 127018700 [ICOS] by binding.
- IL15 binds IL15RA.

Genes:
- CD80 (127029528): T-lymphocyte activation antigen CD80 [K05412]
- CD86 (127014869): T-lymphocyte activation antigen CD86 [K05413]
- 127027075: LOW QUALITY PROTEIN: rano class II histocompatibility antigen, D-1 beta chain-like [K06752]
- CD28 (127018677): T-cell-specific surface glycoprotein CD28 [K06470]
- 127026642: uncharacterized protein LOC127026642 [K10784]
- IL4 (127022176): interleukin-4 [K05430]
- IL6 (127013522): interleukin-6 [K05405]
- IL10 (127026313): interleukin-10 [K05443]
- TGFB1 (127028058): transforming growth factor beta-1 proprotein [K13375]
- TNFSF13B (127022672): tumor necrosis factor ligand superfamily member 13B [K05476]
- TNFRSF13B (127022653): tumor necrosis factor receptor superfamily member 13B [K05150]
- TNFRSF17 (127022569): tumor necrosis factor receptor superfamily member 17 [K05153]
- TNFRSF13C (127029776): tumor necrosis factor receptor superfamily member 13C [K05151]
- AICDA (127016006): single-stranded DNA cytosine deaminase [K10989; EC 3.5.4.38]
- CD40 (127023195): tumor necrosis factor receptor superfamily member 5 [K03160]
- CD40LG (127019745): CD40 ligand [K03161]
- 127018700: LOW QUALITY PROTEIN: inducible T-cell costimulator-like [K06713]
- ICOSLG (127027136): LOW QUALITY PROTEIN: ICOS ligand [K06710]
- CCR9 (127013046): C-C chemokine receptor type 9 [K04184]
- ITGA4 (127018544): integrin alpha-4 [K06483]
- CXCL12 (127017725): stromal cell-derived factor 1 [K10031]
- CXCR4 (127018498): C-X-C chemokine receptor type 4 [K04189]
- CCR10 (127026779): C-C chemokine receptor type 10 [K04185]
- MADCAM1 (127025573): mucosal addressin cell adhesion molecule 1 [K06779]
- MAP3K14 (127026455): mitogen-activated protein kinase kinase kinase 14 [K04466; EC 2.7.11.25]
- IL15 (127015956): interleukin-15 [K05433]
- IL15RA (127022551): interleukin-15 receptor subunit alpha [K05074]
- PIGR (127026331): polymeric immunoglobulin receptor [K13073]
